Cellulosimicrobium cellulans 2020WEIHUA_E
=========================================

Carbohydrate-active enzymes of this genome, by CAZy family (locus or protein name [GenBank protein]).
Taxonomy ID: 1710
Lineage: cellular organisms; Bacteria; Bacillati; Actinomycetota; Actinomycetes; Micrococcales; Promicromonosporaceae; Cellulosimicrobium
Glycoside Hydrolases (GH) in 93 proteins; GlycosylTransferases (GT) in 51 proteins; Polysaccharide Lyases (PL) in 2 proteins; Carbohydrate Esterases (CE) in 7 proteins; Auxiliary Activitys (AA) in 3 proteins; Carbohydrate-Binding Modules (CBM) in 55 proteins

GH1
  H1Q78_14900 [UKJ66017.1]
  H1Q78_09895 [UKJ65564.1]
  H1Q78_09185 [UKJ65867.1]
GH2
  H1Q78_09085 [UKJ65427.1]
  H1Q78_16385 [UKJ63233.1]
GH3
  H1Q78_13700 [UKJ65985.1]
  H1Q78_19615 (fragment) [UKJ66140.1]
  H1Q78_08495 [UKJ65331.1]
  H1Q78_12750 (fragment) [UKJ65965.1]
  H1Q78_19305 [UKJ63717.1]
GH5+CBM10+CBM10
  H1Q78_09065 [UKJ65425.1]
GH5+CBM2
  H1Q78_09060 [UKJ65424.1]
GH6+CBM2
  H1Q78_12315 [UKJ62554.1]
  H1Q78_02715 [UKJ64377.1]
GH9+CBM3+CBM2
  H1Q78_02700 [UKJ64374.1]
GH10+CBM2
  H1Q78_19605 [UKJ63769.1]
GH13
  H1Q78_04390 (TreY) [UKJ64658.1]
  H1Q78_07500 [UKJ65166.1]
  H1Q78_08580 [UKJ65346.1]
  H1Q78_09045 [UKJ65422.1]
  H1Q78_13660 (fragment) [UKJ62216.1]
  H1Q78_09050 (TreS) [UKJ65423.1]
  H1Q78_07475 [UKJ65161.1]
  H1Q78_09970 [UKJ65891.1]
  H1Q78_13655 (fragment) [UKJ62215.1]
GH13+CBM25+CBM20
  H1Q78_10330 [UKJ65633.1]
GH13+CBM48+GH13
  H1Q78_01110 (PulA) [UKJ64116.1]
GH15
  H1Q78_11360 [UKJ62404.1]
GH16+CBM13
  H1Q78_14395 [UKJ62907.1]
GH18+CBM5
  H1Q78_00330 [UKJ65640.1]
GH18+CBM5+CBM5
  H1Q78_11950 [UKJ65942.1]
  H1Q78_12535 [UKJ62591.1]
  H1Q78_15150 [UKJ63035.1]
GH19
  H1Q78_13485 [UKJ62752.1]
GH20
  H1Q78_09980 [UKJ65892.1]
  H1Q78_10800 [UKJ62313.1]
GH30+CBM13
  H1Q78_19840 [UKJ63807.1]
GH31
  H1Q78_09190 (YicI) [UKJ65444.1]
GH32
  H1Q78_14945 [UKJ62997.1]
GH32+CBM38
  H1Q78_14905 [UKJ62990.1]
GH33
  H1Q78_13570 [UKJ62765.1]
  H1Q78_15990 [UKJ63169.1]
GH36
  H1Q78_16640 [UKJ63280.1]
GH39
  H1Q78_19635 [UKJ63774.1]
GH42
  H1Q78_19645 [UKJ63776.1]
GH43
  H1Q78_02960 [UKJ64417.1]
  H1Q78_20250 [UKJ63875.1]
  H1Q78_20180 [UKJ63862.1]
GH43+CBM22+CBM91
  H1Q78_20235 [UKJ63872.1]
GH43+CBM35+CBM35
  H1Q78_13355 [UKJ62728.1]
GH43+CBM91
  H1Q78_12745 [UKJ62624.1]
GH43+GH43
  H1Q78_20245 [UKJ63874.1]
GH48+CBM2
  H1Q78_02730 [UKJ64380.1]
GH51
  H1Q78_19870 [UKJ63812.1]
GH64+CBM13
  H1Q78_19065 [UKJ63679.1]
GH65
  H1Q78_08970 [UKJ65407.1]
  H1Q78_01240 [UKJ64138.1]
GH67
  H1Q78_19680 [UKJ63783.1]
GH68
  H1Q78_14950 [UKJ62998.1]
GH77
  H1Q78_02760 (MalQ) [UKJ64384.1]
GH81
  H1Q78_08265 [UKJ65843.1]
  H1Q78_12395 [UKJ62567.1]
GH87
  H1Q78_15685 [UKJ63113.1]
GH92
  H1Q78_05925 [UKJ64909.1]
GH92+CBM6+CBM6+CBM6
  H1Q78_14740 [UKJ62964.1]
GH94
  H1Q78_14875 [UKJ62985.1]
  H1Q78_10965 [UKJ62341.1]
GH97+CBM35
  H1Q78_18105 [UKJ63524.1]
GH113
  H1Q78_09070 [UKJ65864.1]
GH114
  H1Q78_14195 [UKJ62872.1]
GH121
  H1Q78_20135 [UKJ66157.1]
GH127
  H1Q78_20120 [UKJ63851.1]
GH130
  H1Q78_01035 [UKJ64102.1]
GH142
  H1Q78_09235 [UKJ65452.1]
GH146
  H1Q78_20255 [UKJ63876.1]
GH184
  H1Q78_01910 [UKJ64248.1]
GHnc
  H1Q78_14915 [UKJ62992.1]
  H1Q78_10725 [UKJ65905.1]
  H1Q78_10755 [UKJ65907.1]
  H1Q78_10740 [UKJ62302.1]
  H1Q78_10360 [UKJ62233.1]
GT1
  H1Q78_14280 [UKJ62889.1]
  H1Q78_17705 [UKJ63458.1]
GT2
  H1Q78_10435 [UKJ62248.1]
  H1Q78_10425 [UKJ62246.1]
  H1Q78_09690 [UKJ65882.1]
  H1Q78_17810 [UKJ66092.1]
  H1Q78_06565 [UKJ65014.1]
  H1Q78_13855 [UKJ62815.1]
  H1Q78_04760 [UKJ64714.1]
  H1Q78_19005 [UKJ66126.1]
  H1Q78_05455 [UKJ64832.1]
  H1Q78_12405 [UKJ62569.1]
  H1Q78_08605 [UKJ65350.1]
  H1Q78_14445 [UKJ62916.1]
  H1Q78_09780 [UKJ65544.1]
  H1Q78_10380 [UKJ62237.1]
  H1Q78_09705 [UKJ65530.1]
  H1Q78_16080 [UKJ63187.1]
  H1Q78_05150 [UKJ64778.1]
  H1Q78_15080 [UKJ66020.1]
  H1Q78_10570 [UKJ65901.1]
  H1Q78_09710 [UKJ65531.1]
GT4
  H1Q78_10385 [UKJ62238.1]
  H1Q78_04610 [UKJ65749.1]
  H1Q78_10455 [UKJ62252.1]
  H1Q78_10350 [UKJ62231.1]
  H1Q78_06645 (GlgA) [UKJ65027.1]
  H1Q78_09750 [UKJ65538.1]
  H1Q78_04525 [UKJ64675.1]
  H1Q78_05930 [UKJ64910.1]
  H1Q78_11535 (MshA) [UKJ65929.1]
  H1Q78_10460 [UKJ62253.1]
  H1Q78_04125 [UKJ64613.1]
  H1Q78_10355 [UKJ62232.1]
  H1Q78_10450 [UKJ62251.1]
  H1Q78_00865 [UKJ64073.1]
  H1Q78_10465 [UKJ62254.1]
  H1Q78_04510 [UKJ64674.1]
  H1Q78_10475 [UKJ62256.1]
GT4+GT2
  H1Q78_10440 [UKJ62249.1]
GT20
  H1Q78_11410 [UKJ65927.1]
GT28
  H1Q78_03680 (MurG) [UKJ64542.1]
GT35
  H1Q78_09040 (GlgP) [UKJ65421.1]
GT39
  H1Q78_10795 [UKJ62312.1]
GT51
  H1Q78_12060 [UKJ62511.1]
  H1Q78_15135 [UKJ63032.1]
GT119
  H1Q78_03675 [UKJ64541.1]
  H1Q78_15380 [UKJ63068.1]
GTnc
  H1Q78_09725 [UKJ65534.1]
  H1Q78_09665 [UKJ65524.1]
PL1+CBM5+CBM5
  H1Q78_05385 [UKJ64818.1]
PL8+CBM32+CBM32+CBM32
  H1Q78_01005 [UKJ64096.1]
CE4
  H1Q78_10420 [UKJ62245.1]
  H1Q78_01795 (fragment) [UKJ64230.1]
CE7
  H1Q78_10710 [UKJ62298.1]
CE9
  H1Q78_09215 [UKJ65449.1]
CE14
  H1Q78_10035 (McA) [UKJ65894.1]
  H1Q78_01860 [UKJ65675.1]
AA10+CBM2
  H1Q78_08250 [UKJ65294.1]
AA10+CBM5
  H1Q78_12830 [UKJ62637.1]
  H1Q78_12835 [UKJ62638.1]
CBM5+GH18+CBM5
  H1Q78_11945 [UKJ62494.1]
CBM5+GH19
  H1Q78_07155 [UKJ65114.1]
  H1Q78_13545 [UKJ62761.1]
CBM6
  H1Q78_08795 [UKJ65381.1]
  H1Q78_08840 [UKJ65389.1]
  H1Q78_08785 [UKJ65379.1]
CBM13
  H1Q78_18425 [UKJ66108.1]
CBM22+CEnc+CBM22+GH10+CBMnc+CBM9
  H1Q78_10325 [UKJ65632.1]
CBM22+GH43+CBM6
  H1Q78_20240 [UKJ63873.1]
CBM32
  H1Q78_13415 [UKJ62740.1]
  H1Q78_11425 [UKJ62410.1]
CBM32+CBM32
  H1Q78_18100 [UKJ63523.1]
CBM32+CBM32+GH87
  H1Q78_14305 [UKJ62892.1]
  H1Q78_14680 [UKJ66009.1]
CBM35
  H1Q78_14590 [UKJ62938.1]
CBM35+GH39+CBM35+CBM35
  H1Q78_16660 [UKJ63284.1]
CBM48+GH13
  H1Q78_09110 (GlgB) [UKJ65432.1]
  H1Q78_09020 (GlgX) [UKJ65417.1]
  H1Q78_04385 (TreZ) [UKJ65741.1]
  H1Q78_04395 (GlgX) [UKJ64659.1]
CBM50
  H1Q78_03540 [UKJ64520.1]
  H1Q78_09485 [UKJ65494.1]